Organism: Rhodoferax aquaticus. Proteins placed by automatic annotation (unreviewed entries).

Sub-pathway: (S)-malate from isocitrate
Step 2 of 2: malate synthase (EC 2.3.3.9). Genes: glcB (EXZ61_03165, A0A515EKR3)
  glyoxylate + acetyl-CoA + H2O = (S)-malate + CoA + H(+) [RHEA:18181]

Pathway: glyoxylate cycle (carbohydrate metabolism) in Rhodoferax aquaticus.
